Cell cycle organisation > mitosis and meiosis > sister chromatid separation > cohesin loading > SCC2-SCC4 adherin complex > adherin (SCC2)
Ananas comosus, MapMan bin assignment (PLAZA 5.0)

Identifier: 13.3.4.2.1.1
Parent bin: Cell cycle organisation > mitosis and meiosis > sister chromatid separation > cohesin loading > SCC2-SCC4 adherin complex

Genes assigned to this bin (2):
- Aco017576
- Aco008507
